Pathway: Lysine degradation - Paenarthrobacter sp. GOM3
KEGG pathway pago00310
Organism: Paenarthrobacter sp. GOM3 (Prokaryotes > Bacteria > Actinomycetota > Paenarthrobacter)
Derived from the reference map by orthology, which does not show that the pathway is active here.
Class: Metabolism > Amino acid metabolism

Lysine degradation, bacteria, L-lysine => glutarate => succinate/acetyl-CoA (module M00957, partly present):
1. L-Lysine => 5-Aminopentanamide. L-Lysine + Oxygen <=> 5-Aminopentanamide + CO2 + H2O (R00449, EC 1.13.12.2). Catalysed by lysine 2-monooxygenase: IRJ34_05920.
2. 5-Aminopentanamide => 5-Aminopentanoate. Reaction R02273. No gene is listed for this step.
3. 5-Aminopentanoate <=> 5-Oxopentanoate. 5-Aminopentanoate + 2-Oxoglutarate <=> 5-Oxopentanoate + L-Glutamate (R02274, EC 2.6.1.48). Catalysed by 4-aminobutyrate aminotransferase / (S)-3-amino-2-methylpropionate transaminase / 5-aminovalerate transaminase: gabT (IRJ34_15390).
4. 5-Oxopentanoate <=> Glutarate. 5-Oxopentanoate + NAD+ + H2O <=> Glutarate + NADH + H+ (R02401, EC 1.2.1.20). Catalysed by succinate-semialdehyde dehydrogenase / glutarate-semialdehyde dehydrogenase: IRJ34_06425, IRJ34_19415.
5. Glutarate + 2-Oxoglutarate => (S)-2-Hydroxyglutarate + Succinate. Reaction R12216. No gene is listed for this step.
6. (S)-2-Hydroxyglutarate => 2-Oxoglutarate. Reaction R12217. No gene is listed for this step.
7. From the product of step 4: Glutarate => Glutaryl-CoA. Reaction R13035. No gene is listed for this step.
8. Glutaryl-CoA => Crotonoyl-CoA. Glutaryl-CoA + Electron-transferring flavoprotein <=> Crotonoyl-CoA + Reduced electron-transferring flavoprotein + CO2 (R02488, EC 1.3.8.6). Catalysed by glutaryl-CoA dehydrogenase: IRJ34_02210, IRJ34_03410, IRJ34_04400, IRJ34_07515, IRJ34_15160.
9. Crotonoyl-CoA => (S)-3-Hydroxybutanoyl-CoA. (S)-3-Hydroxybutanoyl-CoA <=> Crotonoyl-CoA + H2O (R03026, EC 4.2.1.17). Catalysed by enoyl-CoA hydratase: IRJ34_02185.
10. (S)-3-Hydroxybutanoyl-CoA <=> Acetoacetyl-CoA. Reaction R01975. No gene is listed for this step.
11. Acetoacetyl-CoA => Acetyl-CoA. 2 Acetyl-CoA <=> CoA + Acetoacetyl-CoA (R00238, EC 2.3.1.9). Catalysed by acetyl-CoA C-acetyltransferase: IRJ34_01975, IRJ34_06190, IRJ34_10670, IRJ34_10815, IRJ34_14825.

Further reactions:
Enzyme N6-(dihydrolipoyl)lysine => Enzyme N6-(lipoyl)lysine. Enzyme N6-(dihydrolipoyl)lysine + NAD+ <=> Enzyme N6-(lipoyl)lysine + NADH + H+ (R07618, EC 1.8.1.4). Catalysed by dihydrolipoyl dehydrogenase: lpdA (IRJ34_08790).
4-Trimethylammoniobutanal => 4-Trimethylammoniobutanoate. 4-Trimethylammoniobutanal + NAD+ + H2O <=> 4-Trimethylammoniobutanoate + NADH + H+ (R03283, EC 1.2.1.3). Catalysed by aldehyde dehydrogenase (NAD+): IRJ34_10225.

Compounds on the reference map, across all species:
Acetyl-CoA; 2-Oxoglutarate; Glycine; Succinate; L-Lysine; Thiamin diphosphate; Butanoyl-CoA; Acetoacetate; 2-Oxoadipate; Acetoacetyl-CoA; L-Pipecolate; 5-Aminopentanoate; N6-(L-1,3-Dicarboxypropyl)-L-lysine; (S)-2,3,4,5-Tetrahydropyridine-2-carboxylate; Carnitine; Glutarate; Glutaryl-CoA; D-Lysine; Crotonoyl-CoA; L-2-Aminoadipate; 5-Aminopentanamide; (R)-2-Hydroxyglutarate; (3S)-3,6-Diaminohexanoate; (S)-3-Hydroxybutanoyl-CoA; 4-Trimethylammoniobutanal; 4-Trimethylammoniobutanoate; (3S,5S)-3,5-Diaminohexanoate; Procollagen 5-hydroxy-L-lysine; (3S)-3-Hydroxy-N6,N6,N6-trimethyl-L-lysine; Cadaverine; Protein lysine; N6-Acetyl-L-lysine; 5-Acetamidopentanoate; (S)-2-Hydroxyglutarate; 6-Amino-2-oxohexanoate; 5-Oxopentanoate; 5-Phosphooxy-L-lysine; (S)-5-Amino-3-oxohexanoic acid; N6,N6,N6-Trimethyl-L-lysine; D-Lysopine; L-2-Aminoadipate 6-semialdehyde; Delta1-Piperideine-2-carboxylate; 5-(D-Galactosyloxy)-L-lysine-procollagen; (2R,5S)-2,5-Diaminohexanoate; L-3-Aminobutyryl-CoA; Protein N6-methyl-L-lysine; Protein N6,N6-dimethyl-L-lysine; Protein N6,N6,N6-trimethyl-L-lysine; 6-Acetamido-2-oxohexanoate; 2-Amino-5-oxohexanoate; [Dihydrolipoyllysine-residue succinyltransferase] S-glutaryldihydrolipoyllysine; 5-Aminopentanal; Enzyme N6-(lipoyl)lysine; Enzyme N6-(dihydrolipoyl)lysine; L-Hydroxylysine; 4-Carboxy-1-hydroxybutyryl-ThPP

Related pathways:
Citrate cycle (TCA cycle); Lysine biosynthesis; Penicillin and cephalosporin biosynthesis; Biotin metabolism
